# Vesicle trafficking > exocytic trafficking

Organism: Physcomitrium patens
Source: MapMan bin assignment (MapMan store resource 542)

Vesicle trafficking > exocytic trafficking > Exocyst complex (37):
pp3c14_1460v3.1 pp3c3_21120v3.1 pp3c15_1370v3.1 pp3c11_17530v3.1 pp3c11_16980v3.1 pp3c7_25390v3.1 pp3c10_23750v3.1 pp3c1_7430v3.1 pp3c16_1100v3.1 pp3c2_19180v3.1 pp3c11_600v3.1 pp3c3_27570v3.1 pp3c5_15730v3.1 pp3c14_13250v3.1 pp3c11_13110v3.1 pp3c7_5960v3.1 pp3c17_2120v3.1 pp3c13_17360v3.1 pp3c12_15830v3.1 pp3c9_2250v3.1 pp3c17_8270v3.1 pp3c1_20900v3.1 pp3c12_15420v3.1 pp3c16_24260v3.1 pp3c5_4060v3.1
pp3c24_1100v3.1 pp3c6_13900v3.1 pp3c4_11210v3.1 pp3c1_6940v3.1 pp3c11_22450v3.1 pp3c1_15530v3.1 pp3c26_13820v3.1 pp3c8_3920v3.1 pp3c1_23300v3.1 pp3c27_3270v3.1 pp3c24_8390v3.1 pp3c11_16180v3.1

Vesicle trafficking > exocytic trafficking > exocytosis regulation (14):
pp3c10_9510v3.1, pp3c11_13530v3.1, pp3c19_10380v3.1, pp3c19_9680v3.1, pp3c1_21730v3.1, pp3c22_21255v3.1, pp3c22_21290v3.1, pp3c25_8700v3.1, pp3c26_9700v3.1, pp3c2_16160v3.1, pp3c2_36750v3.1, pp3c2_36751v3.1, pp3c2_37540v3.1, pp3c5_14240v3.1

Vesicle trafficking > exocytic trafficking > secretory vesicle trafficking (12):
pp3c11_7990v3.1, pp3c1_31750v3.1, pp3c7_23160v3.1, pp3c4_27310v3.1, pp3c4_14200v3.1, pp3c1_31760v3.1, pp3c4_24340v3.1, pp3c16_8730v3.1, pp3c26_12900v3.1, pp3c7_23220v3.1, pp3c26_11230v3.1, pp3c5_16960v3.1

Vesicle trafficking > exocytic trafficking > cross-kingdom extracellular vesicle trafficking (8):
- pp3c14_17810v3.1
- pp3c17_17420v3.1
- pp3c19_5840v3.1
- pp3c1_40410v3.1
- pp3c21_1270v3.1
- pp3c2_1920v3.1
- pp3c2_26590v3.1
- pp3c7_23740v3.1

Identifier: 22.4
Parent bin: Vesicle trafficking
Child terms with annotated genes: Vesicle trafficking > exocytic trafficking > Exocyst complex (37); Vesicle trafficking > exocytic trafficking > exocytosis regulation (14); Vesicle trafficking > exocytic trafficking > secretory vesicle trafficking (12); Vesicle trafficking > exocytic trafficking > cross-kingdom extracellular vesicle trafficking (8)
